Citrate cycle (TCA cycle) - Aliarcobacter skirrowii
KEGG pathway ask00020
Organism: Aliarcobacter skirrowii (Prokaryotes > Bacteria > Campylobacterota > Aliarcobacter)
Derived from the reference map by orthology, which does not show that the pathway is active here.
Class: Metabolism > Carbohydrate metabolism

The citrate cycle (TCA cycle, Krebs cycle) is an important aerobic pathway for the final steps of the oxidation of carbohydrates and fatty acids. The cycle starts with acetyl-CoA, the activated form of acetate, derived from glycolysis and pyruvate oxidation for carbohydrates and from beta oxidation of fatty acids. The two-carbon acetyl group in acetyl-CoA is transferred to the four-carbon compound of oxaloacetate to form the six-carbon compound of citrate. In a series of reactions two carbons in citrate are oxidized to CO2 and the reaction pathway supplies NADH for use in the oxidative phosphorylation and other metabolic processes. The pathway also supplies important precursor metabolites including 2-oxoglutarate. At the end of the cycle the remaining four-carbon part is transformed back to oxaloacetate. According to the genome sequence data, many organisms seem to lack genes for the full cycle, but contain genes for specific segments.

Citrate cycle, first carbon oxidation, oxaloacetate => 2-oxoglutarate (module M00010, complete in this genome)
Step 1: Oxaloacetate + Acetyl-CoA <=> Citrate. Citrate + CoA <=> Acetyl-CoA + H2O + Oxaloacetate (R00351, EC 2.3.3.1, 2.3.3.5). Catalysed by citrate synthase: EI285_08385; 2-methylcitrate synthase: EI285_08500.
Step 2: Citrate <=> Isocitrate. Citrate <=> cis-Aconitate + H2O (R01325, EC 4.2.1.3). Catalysed by aconitate hydratase 2 / 2-methylisocitrate dehydratase: EI285_04790. Then: Isocitrate <=> cis-Aconitate + H2O (R01900, EC 4.2.1.3). Catalysed by aconitate hydratase 2 / 2-methylisocitrate dehydratase: EI285_04790. Alternatively: Citrate <=> Isocitrate (R01324, EC 4.2.1.3). Catalysed by aconitate hydratase 2 / 2-methylisocitrate dehydratase: EI285_04790.
Step 3: Isocitrate => 2-Oxoglutarate. Isocitrate + NADP+ <=> Oxalosuccinate + NADPH + H+ (R01899, EC 1.1.1.42). Catalysed by isocitrate dehydrogenase: EI285_05835. Then: Oxalosuccinate <=> 2-Oxoglutarate + CO2 (R00268, EC 1.1.1.42). Catalysed by isocitrate dehydrogenase: EI285_05835. Alternatively: Isocitrate + NADP+ <=> 2-Oxoglutarate + CO2 + NADPH + H+ (R00267, EC 1.1.1.42). Catalysed by isocitrate dehydrogenase: EI285_05835.

Pyruvate oxidation, pyruvate => acetyl-CoA (module M00307, complete in this genome)
Step 1: Pyruvate + Thiamin diphosphate => 2-(alpha-Hydroxyethyl)thiamine diphosphate. Pyruvate + Thiamin diphosphate <=> 2-(alpha-Hydroxyethyl)thiamine diphosphate + CO2 (R00014, EC 1.2.4.1). Catalysed by pyruvate dehydrogenase E1 component: aceE (EI285_03450).
Step 2: 2-(alpha-Hydroxyethyl)thiamine diphosphate + Enzyme N6-(lipoyl)lysine <=> [Dihydrolipoyllysine-residue acetyltransferase] S-acetyldihydrolipoyllysine + Thiamin diphosphate (R03270, EC 1.2.4.1). Catalysed by pyruvate dehydrogenase E1 component: aceE.
Step 3: [Dihydrolipoyllysine-residue acetyltransferase] S-acetyldihydrolipoyllysine <=> Acetyl-CoA + Enzyme N6-(dihydrolipoyl)lysine. Acetyl-CoA + Enzyme N6-(dihydrolipoyl)lysine <=> CoA + [Dihydrolipoyllysine-residue acetyltransferase] S-acetyldihydrolipoyllysine (R02569, EC 2.3.1.12). Catalysed by pyruvate dehydrogenase E2 component (dihydrolipoyllysine-residue acetyltransferase): EI285_03445.
- Alternative to steps 1-3: Pyruvate => Acetyl-CoA. Pyruvate + CoA + NAD+ <=> Acetyl-CoA + CO2 + NADH + H+ (R00209, EC 1.2.1.104). Catalysed by pyruvate dehydrogenase E1 component: aceE; dihydrolipoyl dehydrogenase: lpdA (EI285_03440); pyruvate dehydrogenase E2 component (dihydrolipoyllysine-residue acetyltransferase): EI285_03445. Alternatively: 2 Reduced ferredoxin + Acetyl-CoA + CO2 + 2 H+ <=> 2 Oxidized ferredoxin + Pyruvate + CoA (R01196, EC 1.2.7.11). Catalysed by 2-oxoglutarate/2-oxoacid ferredoxin oxidoreductase subunit alpha: EI285_05790; 2-oxoglutarate/2-oxoacid ferredoxin oxidoreductase subunit beta: EI285_05795.
Step 4: Enzyme N6-(dihydrolipoyl)lysine <=> Enzyme N6-(lipoyl)lysine. Enzyme N6-(dihydrolipoyl)lysine + NAD+ <=> Enzyme N6-(lipoyl)lysine + NADH + H+ (R07618, EC 1.8.1.4). Catalysed by dihydrolipoyl dehydrogenase: lpdA.

Citrate cycle (TCA cycle, Krebs cycle) (module M00009, partly present)
Step 1: Acetyl-CoA + Oxaloacetate <=> Citrate. Reaction R00351 (EI285_08385, EI285_08500), as in step 1 of module M00010.
Step 2: Citrate <=> Isocitrate. Reaction R01325 (EI285_04790), as in step 2 of module M00010. Then: Reaction R01900 (EI285_04790), as in step 2 of module M00010. Alternatively: Reaction R01324 (EI285_04790), as in step 2 of module M00010.
Step 3: Isocitrate => 2-Oxoglutarate. Reaction R01899 (EI285_05835), as in step 3 of module M00010. Then: Reaction R00268 (EI285_05835), as in step 3 of module M00010. Alternatively: Reaction R00267 (EI285_05835), as in step 3 of module M00010.
Step 4: 2-Oxoglutarate + Enzyme N6-(lipoyl)lysine => [Dihydrolipoyllysine-residue succinyltransferase] S-succinyldihydrolipoyllysine. Reaction R00621 then R03316 or R01700. No gene is listed for this step.
Step 5: [Dihydrolipoyllysine-residue succinyltransferase] S-succinyldihydrolipoyllysine <=> Succinyl-CoA + Enzyme N6-(dihydrolipoyl)lysine. Reaction R02570. No gene is listed for this step.
Step 6: Enzyme N6-(dihydrolipoyl)lysine <=> Enzyme N6-(lipoyl)lysine. Reaction R07618 (lpdA), as in step 4 of module M00307.
- Alternative to steps 4-5: 2-Oxoglutarate <=> Succinyl-CoA. 2 Reduced ferredoxin + Succinyl-CoA + CO2 + 2 H+ <=> 2 Oxidized ferredoxin + 2-Oxoglutarate + CoA (R01197, EC 1.2.7.11, 1.2.7.3). Catalysed by 2-oxoglutarate/2-oxoacid ferredoxin oxidoreductase subunit alpha: EI285_05790; 2-oxoglutarate/2-oxoacid ferredoxin oxidoreductase subunit beta: EI285_05795; 2-oxoglutarate ferredoxin oxidoreductase subunit delta: EI285_05785; 2-oxoglutarate ferredoxin oxidoreductase subunit gamma: oorC (EI285_05800).
Step 7: Succinyl-CoA <=> Succinate. Reaction R00405 or R00432 or R00727 or R10343. No gene is listed for this step.
Step 8: Succinate <=> Fumarate. Quinone + Succinate <=> Hydroquinone + Fumarate (R02164, EC 1.3.5.1). Catalysed by succinate dehydrogenase flavoprotein subunit: EI285_08335; succinate dehydrogenase iron-sulfur subunit: EI285_08330; succinate dehydrogenase subunit C: EI285_08340.
Step 9: Fumarate <=> (S)-Malate. (S)-Malate <=> Fumarate + H2O (R01082, EC 4.2.1.2). Catalysed by fumarate hydratase, class I: EI285_07635.
Step 10: (S)-Malate => Oxaloacetate. (S)-Malate + NAD+ <=> Oxaloacetate + NADH + H+ (R00342, EC 1.1.1.37). Catalysed by malate dehydrogenase: EI285_01700. Alternatively: (S)-Malate + Quinone <=> Oxaloacetate + Hydroquinone (R00361, EC 1.1.5.4). Catalysed by malate dehydrogenase (quinone): EI285_07775.

Further reactions
- Oxaloacetate => Phosphoenolpyruvate. ATP + Oxaloacetate <=> ADP + Phosphoenolpyruvate + CO2 (R00341, EC 4.1.1.49). Catalysed by phosphoenolpyruvate carboxykinase (ATP): pckA (EI285_04840).
- Pyruvate => Oxaloacetate. ATP + Pyruvate + HCO3- <=> ADP + Orthophosphate + Oxaloacetate (R00344, EC 6.4.1.1). Catalysed by pyruvate carboxylase subunit A: EI285_06460; pyruvate carboxylase subunit B: EI285_04845.

Compounds on the reference map, across all species
Pyruvate; Acetyl-CoA; 2-Oxoglutarate; Oxaloacetate; Succinate; Thiamin diphosphate; Phosphoenolpyruvate; Succinyl-CoA; Fumarate; (S)-Malate; Citrate; Isocitrate; cis-Aconitate; 2-(alpha-Hydroxyethyl)thiamine diphosphate; Oxalosuccinate; 3-Carboxy-1-hydroxypropyl-ThPP; Enzyme N6-(lipoyl)lysine; Enzyme N6-(dihydrolipoyl)lysine; [Dihydrolipoyllysine-residue succinyltransferase] S-succinyldihydrolipoyllysine; [Dihydrolipoyllysine-residue acetyltransferase] S-acetyldihydrolipoyllysine

Modules complete in this genome
- Citrate cycle, first carbon oxidation, oxaloacetate => 2-oxoglutarate (M00010)
- Gluconeogenesis, oxaloacetate => fructose-6P (M00003)
- Pyruvate oxidation, pyruvate => acetyl-CoA (M00307)

Related pathways
- Glycolysis / Gluconeogenesis; Fatty acid biosynthesis; Oxidative phosphorylation; Arginine biosynthesis; Alanine, aspartate and glutamate metabolism; Valine, leucine and isoleucine degradation; Tyrosine metabolism; D-Amino acid metabolism; Glyoxylate and dicarboxylate metabolism
